L-threonine degradation via oxydo-reductase pathway in Roseovarius litorisediminis

Class: Amino-acid degradation. Proteins placed by automatic annotation (unreviewed entries).

Sub-pathway: glycine from L-threonine
Step 1 of 2: L-threonine 3-dehydrogenase (EC 1.1.1.103). Genes: tdh (PEL8287_00733, A0A1Y5RMF0)
  L-threonine + NAD(+) = (2S)-2-amino-3-oxobutanoate + NADH + H(+) [RHEA:13161]
Step 2 of 2: glycine C-acetyltransferase (EC 2.3.1.29). Genes: kbl (PEL8287_00732, A0A1Y5RIE5)
  glycine + acetyl-CoA = (2S)-2-amino-3-oxobutanoate + CoA [RHEA:20736]
